Organism: Tarenaya hassleriana
Source: MapMan bin assignment (PLAZA 5.0)

Genes assigned to this bin (1):
- THA.LOC104823506

MapMan bin: Vesicle trafficking > post-Golgi trafficking > vesicle tethering > RAB-GTPase membrane association > RAB-GTPase geranylgeranyltransferase (RGT) complex > accessory subunit
Identifier: 22.3.4.4.1.3
Parent bin: Vesicle trafficking > post-Golgi trafficking > vesicle tethering > RAB-GTPase membrane association > RAB-GTPase geranylgeranyltransferase (RGT) complex
